# Vesicle trafficking > Golgi-ER retrograde trafficking > vesicle tethering > COG tethering complex > component COG4

Organism: Malus domestica
Source: MapMan bin assignment (PLAZA 5.0)

Genes assigned to this bin (3):
- MD07G1159700
- MD07G1159800
- MD07G1159900

Identifier: 22.2.3.1.4
Parent bin: Vesicle trafficking > Golgi-ER retrograde trafficking > vesicle tethering > COG tethering complex
